Riboflavin biosynthesis in Flavobacterium branchiophilum FL-15

Class: Cofactor biosynthesis. Proteins placed by automatic annotation (unreviewed entries).

Sub-pathway: 2-hydroxy-3-oxobutyl phosphate from D-ribulose 5-phosphate
Step 1 of 1: 3,4-dihydroxy-2-butanone-4-phosphate synthase (EC 4.1.99.12). Genes: ribBA (FBFL15_1802, G2Z7T2)
  D-ribulose 5-phosphate = (2S)-2-hydroxy-3-oxobutyl phosphate + formate + H(+) [RHEA:18457]

Sub-pathway: 5-amino-6-(D-ribitylamino)uracil from GTP
Step 2 of 4: diaminohydroxyphosphoribosylaminopyrimidine deaminase (EC 3.5.4.26); 5-amino-6-(5-phosphoribosylamino)uracil reductase (EC 1.1.1.193). Genes: ribD (FBFL15_0510, G2Z5B8)
  2,5-diamino-6-hydroxy-4-(5-phosphoribosylamino)-pyrimidine + H2O + H(+) = 5-amino-6-(5-phospho-D-ribosylamino)uracil + NH4(+) [RHEA:21868]
  5-amino-6-(5-phospho-D-ribitylamino)uracil + NADP(+) = 5-amino-6-(5-phospho-D-ribosylamino)uracil + NADPH + H(+) [RHEA:17845]

Sub-pathway: riboflavin from 2-hydroxy-3-oxobutyl phosphate and 5-amino-6-(D-ribitylamino)uracil
Step 1 of 2: 6,7-dimethyl-8-ribityllumazine synthase (EC 2.5.1.78). Genes: ribH (FBFL15_2275, G2Z2W6)
  (2S)-2-hydroxy-3-oxobutyl phosphate + 5-amino-6-(D-ribitylamino)uracil = 6,7-dimethyl-8-(1-D-ribityl)lumazine + phosphate + 2 H2O + H(+) [RHEA:26152]
